Pantothenate and CoA biosynthesis - Aliarcobacter butzleri RM4018
KEGG pathway abu00770
Organism: Aliarcobacter butzleri RM4018 (Prokaryotes > Bacteria > Campylobacterota > Aliarcobacter)
The steps and any description are KEGG's general ones. This genome's genes are matched to them by orthology.
Class: Metabolism > Metabolism of cofactors and vitamins

## Pantothenate biosynthesis, valine/L-aspartate => pantothenate (module M00119, complete in this genome)
(1) L-Valine <=> 3-Methyl-2-oxobutanoic acid. L-Valine + 2-Oxoglutarate <=> 3-Methyl-2-oxobutanoic acid + L-Glutamate (R01214, EC 2.6.1.42). Catalysed by branched-chain amino acid aminotransferase: ilvE (Abu_0118).
(2) 3-Methyl-2-oxobutanoic acid => 2-Dehydropantoate. 5,10-Methylenetetrahydrofolate + 3-Methyl-2-oxobutanoic acid + H2O <=> Tetrahydrofolate + 2-Dehydropantoate (R01226, EC 2.1.2.11). Catalysed by 3-methyl-2-oxobutanoate hydroxymethyltransferase: panB (Abu_1775).
(3) 2-Dehydropantoate <=> (R)-Pantoate. (R)-Pantoate + NADP+ <=> 2-Dehydropantoate + NADPH + H+ (R02472, EC 1.1.1.169). Catalysed by 2-dehydropantoate 2-reductase: Abu_2142.
(4) New starting compound: L-Aspartate => beta-Alanine. L-Aspartate <=> beta-Alanine + CO2 (R00489, EC 4.1.1.11). Catalysed by aspartate 1-decarboxylase: panD (Abu_0428).
(5) (R)-Pantoate + beta-Alanine => Pantothenate. ATP + (R)-Pantoate + beta-Alanine <=> AMP + Diphosphate + Pantothenate (R02473, EC 6.3.2.1). Catalysed by pantoate--beta-alanine ligase: panC (Abu_0215).

## Coenzyme A biosynthesis, pantothenate => CoA (module M00120, complete in this genome)
(1) Pantothenate => D-4'-Phosphopantothenate. ATP + Pantothenate <=> ADP + D-4'-Phosphopantothenate (R03018, EC 2.7.1.33). Catalysed by type III pantothenate kinase: Abu_0321.
(2) D-4'-Phosphopantothenate => (R)-4'-Phosphopantothenoyl-L-cysteine. CTP + D-4'-Phosphopantothenate + L-Cysteine <=> CMP + Diphosphate + (R)-4'-Phosphopantothenoyl-L-cysteine (R04231, EC 6.3.2.5). Catalysed by phosphopantothenoylcysteine decarboxylase / phosphopantothenate---cysteine ligase: dfp (Abu_2203).
(3) (R)-4'-Phosphopantothenoyl-L-cysteine => Pantetheine 4'-phosphate. (R)-4'-Phosphopantothenoyl-L-cysteine <=> Pantetheine 4'-phosphate + CO2 (R03269, EC 4.1.1.36). Catalysed by phosphopantothenoylcysteine decarboxylase / phosphopantothenate---cysteine ligase: dfp.
(4) Pantetheine 4'-phosphate <=> Dephospho-CoA. ATP + Pantetheine 4'-phosphate <=> Diphosphate + Dephospho-CoA (R03035, EC 2.7.7.3). Catalysed by pantetheine-phosphate adenylyltransferase: coaD (Abu_0967).
(5) Dephospho-CoA => CoA. ATP + Dephospho-CoA <=> ADP + CoA (R00130, EC 2.7.1.24). Catalysed by dephospho-CoA kinase: coaE (Abu_0143).

## Further reactions
- CoA + Apo-[acyl-carrier protein] => Acyl-carrier protein + Adenosine 3',5'-bisphosphate. CoA + Apo-[acyl-carrier protein] <=> Adenosine 3',5'-bisphosphate + Acyl-carrier protein (R01625, EC 2.7.8.7). Catalysed by holo-[acyl-carrier protein] synthase: acpS (Abu_0217).
- Pyruvate => (S)-2-Acetolactate. (S)-2-Acetolactate + CO2 <=> 2 Pyruvate (R00226, EC 2.2.1.6). Catalysed by acetolactate synthase I/II/III large subunit: ilvI (Abu_1156), ilvB (Abu_2149); acetolactate synthase I/III small subunit: ilvH (Abu_1157).
- (S)-2-Acetolactate => (R)-2,3-Dihydroxy-3-methylbutanoate. (R)-2,3-Dihydroxy-3-methylbutanoate + NADP+ <=> (S)-2-Acetolactate + NADPH + H+ (R04439, EC 1.1.1.86). Catalysed by ketol-acid reductoisomerase: ilvC (Abu_0237).
- (R)-2,3-Dihydroxy-3-methylbutanoate => 3-Methyl-2-oxobutanoic acid. (R)-2,3-Dihydroxy-3-methylbutanoate <=> 3-Methyl-2-oxobutanoic acid + H2O (R04441, EC 4.2.1.9). Catalysed by dihydroxy-acid dehydratase: ilvD (Abu_2100).
- Pantetheine => Pantetheine 4'-phosphate. ATP + Pantetheine <=> ADP + Pantetheine 4'-phosphate (R02971, EC 2.7.1.33). Catalysed by type III pantothenate kinase: Abu_0321.
- N-((R)-Pantothenoyl)-L-cysteine => (R)-4'-Phosphopantothenoyl-L-cysteine. ATP + N-((R)-Pantothenoyl)-L-cysteine <=> ADP + (R)-4'-Phosphopantothenoyl-L-cysteine (R04391, EC 2.7.1.33). Catalysed by type III pantothenate kinase: Abu_0321.

## Modules complete in this genome
- Valine/isoleucine biosynthesis, pyruvate => valine / 2-oxobutanoate => isoleucine (M00019)
- Pantothenate biosynthesis, valine/L-aspartate => pantothenate (M00119)
- Coenzyme A biosynthesis, pantothenate => CoA (M00120)
